Organism: Chlamydomonas reinhardtii
Source: MapMan bin assignment (PLAZA 5.0)

Genes assigned to this bin (1):
- CHLRE_01g033400v5 (uncharacterized protein)

MapMan bin: Protein translocation > mitochondrion > inner mitochondrion membrane TIM22 insertion system > component Tim9
Identifier: 23.2.4.3
Parent bin: Protein translocation > mitochondrion > inner mitochondrion membrane TIM22 insertion system
